Gluconeogenesis in Natrinema pallidum

Class: Carbohydrate biosynthesis. Proteins placed by automatic annotation (unreviewed entries).

Member: pyruvate, water dikinase (EC 2.7.9.2). Genes: ppsA (FGF80_14360, A0A4P9TK64)
  pyruvate + ATP + H2O = phosphoenolpyruvate + AMP + phosphate + 2 H(+) [RHEA:11364]
Member: glucose-6-phosphate isomerase (EC 5.3.1.9). Genes: pgi (FGF80_09040, A0A4V1IF11)
  alpha-D-glucose 6-phosphate = beta-D-fructose 6-phosphate [RHEA:11816]
Member: triose-phosphate isomerase (EC 5.3.1.1). Genes: tpiA (FGF80_01770, A0A4P9TE15)
  D-glyceraldehyde 3-phosphate = dihydroxyacetone phosphate [RHEA:18585]
Member: phosphoenolpyruvate carboxykinase (ATP) (EC 4.1.1.49). Genes: FGF80_10755 (A0A4P9TFS2)
  oxaloacetate + ATP = phosphoenolpyruvate + ADP + CO2 [RHEA:18617]
